Mycobactin biosynthesis in Micromonospora arborensis

Class: Siderophore biosynthesis. Proteins placed by automatic annotation (unreviewed entries).

Other members. Genes: C7C45_25610 (A0A318ND63), C7C45_16585 (A0A318NI05), C7C45_25570 (A0A318NN96)
